One subsystem of Vibrio_splendidus_S51_bc46_testmultiplegenomes (TheMEMOLab/SalmonMicrobialGenomeAtlas_SMGA), a genome-scale metabolic model of Vibrio splendidus: 10 reactions and 8 genes.
The model file names no subsystems; reactions are grouped by the subsystem or pathway that their identifiers have in BiGG, VMH, KEGG or MetaCyc, so a group may be only a fragment of its pathway.

1. Pyridoxamine 5 phosphate oxygen oxidoreductase deaminating, EC 1.4.3.5
   H2O + O2 + Pyridoxamine 5'-phosphate -> Ammonium + Hydrogen peroxide + Pyridoxal 5'-phosphate  (cytosol)
   Genes: Vibrio_splendidus_S51_bc46__testmultiplegenomes.RAST.CDS.4205

2. pyridoxal 5 phosphate phosphohydrolase, EC 3.1.3.74
   H2O + Pyridoxal 5'-phosphate -> Phosphate + Pyridoxal  (cytosol)
   Genes: Vibrio_splendidus_S51_bc46__testmultiplegenomes.RAST.CDS.3064

3. D erythrose 4 phosphate NAD plus oxidoreductase, EC 1.2.1.72
   H2O + Nicotinamide adenine dinucleotide + D-Erythrose 4-phosphate -> 2 H+ + Nicotinamide adenine dinucleotide - reduced + 4-Phospho-D-erythronate  (cytosol)
   Genes: Vibrio_splendidus_S51_bc46__testmultiplegenomes.RAST.CDS.2720

4. 4 phospho D erythronate NAD plus 2 oxidoreductase, EC 1.1.1.290
   Nicotinamide adenine dinucleotide + 4-Phospho-D-erythronate <-> H+ + Nicotinamide adenine dinucleotide - reduced + 2-Oxo-3-hydroxy-4-phosphobutanoate  (cytosol)
   Genes: Vibrio_splendidus_S51_bc46__testmultiplegenomes.RAST.CDS.2274

5. O Phospho 4 hydroxy L threonine 2 oxoglutarate aminotransferase, EC 2.6.1.52
   2-Oxoglutarate + O-Phospho-4-hydroxy-L-threonine <-> L-Glutamate + 2-Oxo-3-hydroxy-4-phosphobutanoate  (cytosol)
   Genes: Vibrio_splendidus_S51_bc46__testmultiplegenomes.RAST.CDS.1227

6. O Phospho 4 hydroxy L threonine phospho lyase adding water, EC 4.2.3.1
   H2O + O-Phospho-4-hydroxy-L-threonine -> Phosphate + 4-Hydroxy-L-threonine  (cytosol)
   Genes: Vibrio_splendidus_S51_bc46__testmultiplegenomes.RAST.CDS.504

7. NAD dependent threonine 4 phosphate dehydrogenase, EC 1.1.1.262
   Nicotinamide adenine dinucleotide + O-Phospho-4-hydroxy-L-threonine <-> H+ + Nicotinamide adenine dinucleotide - reduced + amopbut_L  (cytosol)
   Genes: Vibrio_splendidus_S51_bc46__testmultiplegenomes.RAST.CDS.380

8. pyridoxine 5 phosphate synthase, EC 2.6.99.2
   1-deoxy-D-xylulose 5-phosphate + 3a2opp -> 2 H2O + H+ + Phosphate + Pyridoxine 5'-phosphate  (cytosol)
   Genes: Vibrio_splendidus_S51_bc46__testmultiplegenomes.RAST.CDS.2691

9. Pyridoxine 5 phosphate oxygen oxidoreductase, EC 1.4.3.5
   O2 + Pyridoxine 5'-phosphate -> Hydrogen peroxide + Pyridoxal 5'-phosphate  (cytosol)
   Genes: Vibrio_splendidus_S51_bc46__testmultiplegenomes.RAST.CDS.4205

10. Pyridoxal 5 phosphate synthase
   L-Glutamine + Glyceraldehyde 3-phosphate + D-Ribulose 5-phosphate -> 3 H2O + H+ + Phosphate + L-Glutamate + Pyridoxal 5'-phosphate  (cytosol)
   Genes: unknown gene

Genes: Vibrio_splendidus_S51_bc46__testmultiplegenomes.RAST.CDS.3064, Vibrio_splendidus_S51_bc46__testmultiplegenomes.RAST.CDS.4205, Vibrio_splendidus_S51_bc46__testmultiplegenomes.RAST.CDS.2720, Vibrio_splendidus_S51_bc46__testmultiplegenomes.RAST.CDS.2274, Vibrio_splendidus_S51_bc46__testmultiplegenomes.RAST.CDS.1227, Vibrio_splendidus_S51_bc46__testmultiplegenomes.RAST.CDS.504, Vibrio_splendidus_S51_bc46__testmultiplegenomes.RAST.CDS.380, Vibrio_splendidus_S51_bc46__testmultiplegenomes.RAST.CDS.2691

Subsystem: Vitamin B6 metabolism